# O-Antigen nucleotide sugar biosynthesis - Nonlabens tegetincola
KEGG pathway nsd00541
Organism: Nonlabens tegetincola (Prokaryotes > Bacteria > Bacteroidota > Nonlabens)
Projected from a reference pathway through KEGG orthologs, so not all of it need apply to this organism.
Only part of this genome's gene assignments is listed here.
Class: Metabolism > Glycan biosynthesis and metabolism

[dTDP-L-Rha biosynthesis, Glc-1P => dTDP-L-Rha (module M00793, complete in this genome)]
(1) D-Glucose 1-phosphate => dTDP-glucose. dTTP + D-Glucose 1-phosphate <=> Diphosphate + dTDP-glucose (R02328, EC 2.7.7.24). Catalysed by glucose-1-phosphate thymidylyltransferase: BST91_03930, BST91_10770.
(2) dTDP-glucose => dTDP-4-oxo-6-deoxy-D-glucose. dTDP-glucose <=> dTDP-4-oxo-6-deoxy-D-glucose + H2O (R06513, EC 4.2.1.46). Catalysed by dTDP-glucose 4,6-dehydratase: BST91_03925, BST91_11940.
(3) dTDP-4-oxo-6-deoxy-D-glucose <=> dTDP-4-dehydro-beta-L-rhamnose (R06514, EC 5.1.3.13). Catalysed by dTDP-4-dehydrorhamnose 3,5-epimerase: BST91_11120.
(4) dTDP-4-dehydro-beta-L-rhamnose => dTDP-L-rhamnose. dTDP-L-rhamnose + NADP+ <=> dTDP-4-dehydro-beta-L-rhamnose + NADPH + H+ (R02777, EC 1.1.1.133). Catalysed by dTDP-4-dehydrorhamnose reductase: BST91_11125.

[UDP-ManNAcA biosynthesis, UDP-GlcNAc => UDP-ManNAcA (module M01014, complete in this genome)]
(1) UDP-N-acetyl-alpha-D-glucosamine <=> UDP-N-acetyl-D-mannosamine (R00420, EC 5.1.3.14). Catalysed by UDP-N-acetylglucosamine 2-epimerase (non-hydrolysing): BST91_03945.
(2) UDP-N-acetyl-D-mannosamine => UDP-N-acetyl-D-mannosaminouronate. UDP-N-acetyl-D-mannosamine + 2 NAD+ + H2O <=> UDP-N-acetyl-D-mannosaminouronate + 2 NADH + 2 H+ (R03317, EC 1.1.1.336). Catalysed by UDP-N-acetyl-D-mannosaminuronic acid dehydrogenase: BST91_03950.

[Further reactions]
  D-Arabinose 5-phosphate => 3-Deoxy-D-manno-octulosonate 8-phosphate. 3-Deoxy-D-manno-octulosonate 8-phosphate + Orthophosphate <=> Phosphoenolpyruvate + D-Arabinose 5-phosphate + H2O (R03254, EC 2.5.1.55). Catalysed by 2-dehydro-3-deoxyphosphooctonate aldolase (KDO 8-P synthase): BST91_06815.
  D-Mannose 1-phosphate <=> GDP-mannose. GTP + D-Mannose 1-phosphate <=> Diphosphate + GDP-mannose (R00885, EC 2.7.7.13). Catalysed by mannose-1-phosphate guanylyltransferase: BST91_06895.

[Modules complete in this genome]
  CMP-KDO biosynthesis, ribulose-5P => CMP-KDO (M00063)
  dTDP-L-Rha biosynthesis, Glc-1P => dTDP-L-Rha (M00793)
  UDP-ManNAcA biosynthesis, UDP-GlcNAc => UDP-ManNAcA (M01014)
